Organism: Adlercreutzia mucosicola. Proteins placed by automatic annotation (unreviewed entries).

Sub-pathway: chorismate from D-erythrose 4-phosphate and phosphoenolpyruvate
Step 2 of 7: 3-dehydroquinate synthase (EC 4.2.3.4). Genes: aroB (GKZ27_06765, A0A6N8JMH6)
  7-phospho-2-dehydro-3-deoxy-D-arabino-heptonate = 3-dehydroquinate + phosphate [RHEA:21968]
Step 3 of 7: 3-dehydroquinate dehydratase (EC 4.2.1.10). Genes: aroQ (GKZ27_06760, A0A6N8JNI7)
  3-dehydroquinate = 3-dehydroshikimate + H2O [RHEA:21096]
Step 5 of 7: shikimate kinase (EC 2.7.1.71). Genes: aroK (GKZ27_06770, A0A6N8JPX2), aroK (GKZ27_07310, A0A6N8JR09)
  shikimate + ATP = 3-phosphoshikimate + ADP + H(+) [RHEA:13121]
Step 6 of 7: 3-phosphoshikimate 1-carboxyvinyltransferase (EC 2.5.1.19). Genes: aroA (GKZ27_08890, A0A6N8JNN5)
  3-phosphoshikimate + phosphoenolpyruvate = 5-O-(1-carboxyvinyl)-3-phosphoshikimate + phosphate [RHEA:21256]
Step 7 of 7: chorismate synthase (EC 4.2.3.5). Genes: aroC (GKZ27_06775, A0A6N8JMS1)
  5-O-(1-carboxyvinyl)-3-phosphoshikimate = chorismate + phosphate [RHEA:21020]

Pathway: chorismate biosynthesis (metabolic intermediate biosynthesis) in Adlercreutzia mucosicola.
